# Phytohormone action > abscisic acid > biosynthesis > neoxanthin synthase (ABA4)

Organism: Punica granatum
Source: MapMan bin assignment (PLAZA 5.0)

Genes assigned to this bin (1):
- PGR004G1354

Identifier: 11.1.1.2
Parent bin: Phytohormone action > abscisic acid > biosynthesis
